Organism: Panthera tigris altaica. Proteins placed by automatic annotation (unreviewed entries).

Sub-pathway: serotonin from L-tryptophan
Step 1 of 2: tryptophan 5-monooxygenase (EC 1.14.16.4). Genes: ENSPTIG00000013577.1 (A0A8C9JXW7), ENSPTIG00000019857.1 (A0A8C9KKT2)
  (6R)-L-erythro-5,6,7,8-tetrahydrobiopterin + L-tryptophan + O2 = 5-hydroxy-L-tryptophan + (4aS,6R)-4a-hydroxy-L-erythro-5,6,7,8-tetrahydrobiopterin [RHEA:16709]

Pathway: serotonin biosynthesis (aromatic compound metabolism) in Panthera tigris altaica.
